One subsystem of AGORA2 Enterococcus faecalis ERR2221346, a genome-scale metabolic model of Enterococcus faecalis ERR2221346, version 2.01: 8 reactions and 8 genes.

1. 3-deoxy-D-arabino-heptulosonate 7-phosphate synthetase, EC 4.1.2.15
   D-Erythrose 4-phosphate + Water + Phosphoenolpyruvate => 2-Dehydro-3-deoxy-D-arabino-heptonate 7-phosphate + hydrogenphosphate  (cytosol)
   Genes: ERR2221346.contigs.RAST.CDS.1748 and unknown genes

2. 3-dehydroquinate synthase, EC 4.2.3.4
   2-Dehydro-3-deoxy-D-arabino-heptonate 7-phosphate => 3-Dehydroquinate + hydrogenphosphate  (cytosol)
   Genes: ERR2221346.contigs.RAST.CDS.1749

3. 3-dehydroquinate dehydratase, irreversible, EC 4.2.1.10
   3-Dehydroquinate => 3-Dehydroshikimate + Water  (cytosol)
   Genes: ERR2221346.contigs.RAST.CDS.1910

4. shikimate dehydrogenase, EC 1.1.1.25
   3-Dehydroshikimate + proton + Nicotinamide adenine dinucleotide phosphate - reduced <=> Nicotinamide adenine dinucleotide phosphate + Shikimate  (cytosol)
   Genes: ERR2221346.contigs.RAST.CDS.1747

5. shikimate kinase, EC 2.7.1.71
   ATP + Shikimate => ADP + proton + Shikimate 5-phosphate  (cytosol)
   Genes: ERR2221346.contigs.RAST.CDS.1753

6. 3-phosphoshikimate 1-carboxyvinyltransferase, EC 2.5.1.19
   Phosphoenolpyruvate + Shikimate 5-phosphate <=> 5-O-(1-Carboxyvinyl)-3-phosphoshikimate + hydrogenphosphate  (cytosol)
   Genes: ERR2221346.contigs.RAST.CDS.1752

7. chorismate synthase, EC 4.2.3.5
   5-O-(1-Carboxyvinyl)-3-phosphoshikimate => chorismate + hydrogenphosphate  (cytosol)
   Genes: ERR2221346.contigs.RAST.CDS.1750

8. prephenate dehydratase, EC 4.2.1.51
   proton + Prephenate => Carbon dioxide + Water + keto-phenylpyruvate  (cytosol)
   Genes: ERR2221346.contigs.RAST.CDS.1754

Genes: ERR2221346.contigs.RAST.CDS.1750, ERR2221346.contigs.RAST.CDS.1748, ERR2221346.contigs.RAST.CDS.1749, ERR2221346.contigs.RAST.CDS.1910, ERR2221346.contigs.RAST.CDS.1754, ERR2221346.contigs.RAST.CDS.1752, ERR2221346.contigs.RAST.CDS.1747, ERR2221346.contigs.RAST.CDS.1753

Subsystem: Phenylalanine metabolism